Clcn4
Organism: Rattus norvegicus (translated from human by orthology)
Identifier: F7F9W4

Regulation collected from pathway and interaction resources:
1. A0A0G2JSI8 regulates transcription of Clcn4 [HTRIdb; PMID 20610535]